Lipopolysaccharide biosynthesis - Salinimicrobium sp. 3283s
KEGG pathway sazs00540
Organism: Salinimicrobium sp. 3283s (Prokaryotes > Bacteria > Bacteroidota > Salinimicrobium)
Derived from the reference map by orthology, which does not show that the pathway is active here.
Only part of this genome's gene assignments is listed here.
Class: Metabolism > Glycan biosynthesis and metabolism

Lipopolysaccharide (LPS) is the major component of the outer membrane of Gram-negative bacteria consisting of three domains: a hydrophobic anchor called lipid A, a non-repeating core oligosaccharide (OS) and a repetitive glycan polymer called O-antigen or O-polysaccharide (O-PS). The enzymes for the biosynthesis of lipid A are well conserved among Gram-negative bacterial species. The core OS connecting lipid A with O-antigen is divided into inner and outer parts. Five core types, K-12 and R1-R4, are identified in Escherichia coli, with the common inner part composed of Kdo (ketodeoxyoctulosonic acid) and Hep (heptose) residues and the outer part made of various sugar residues. O-antigen is the most variable part used for serotyping of pathogenic Escherichia coli, where about 170 types are known. All three domains are involved in toxicity, pathogenicity, antimicrobial resistance and other activities.

KDO2-lipid A biosynthesis, Raetz pathway, LpxL-LpxM type (module M00060, partly present):
(1) UDP-N-acetyl-alpha-D-glucosamine => UDP-3-O-(3-hydroxytetradecanoyl)-N-acetylglucosamine. (3R)-3-Hydroxytetradecanoyl-[acyl-carrier protein] + UDP-N-acetyl-alpha-D-glucosamine <=> Acyl-carrier protein + UDP-3-O-(3-hydroxytetradecanoyl)-N-acetylglucosamine (R04567, EC 2.3.1.129). Catalysed by UDP-N-acetylglucosamine acyltransferase: lpxA (VS868_14645).
(2) UDP-3-O-(3-hydroxytetradecanoyl)-N-acetylglucosamine => UDP-3-O-(3-hydroxytetradecanoyl)-D-glucosamine. Reaction R04587.
(3) UDP-3-O-(3-hydroxytetradecanoyl)-D-glucosamine => UDP-2,3-bis(3-hydroxytetradecanoyl)glucosamine. UDP-3-O-(3-hydroxytetradecanoyl)-D-glucosamine + (3R)-3-Hydroxytetradecanoyl-[acyl-carrier protein] <=> UDP-2,3-bis(3-hydroxytetradecanoyl)glucosamine + Acyl-carrier protein (R04550, EC 2.3.1.191). Catalysed by UDP-3-O-[3-hydroxymyristoyl] glucosamine N-acyltransferase: lpxD (VS868_14635).
(4) UDP-2,3-bis(3-hydroxytetradecanoyl)glucosamine => Lipid X. Reaction R04549.
(5) UDP-2,3-bis(3-hydroxytetradecanoyl)glucosamine + Lipid X => Lipid A disaccharide. UDP-2,3-bis(3-hydroxytetradecanoyl)glucosamine + Lipid X <=> UDP + Lipid A disaccharide (R04606, EC 2.4.1.182). Catalysed by lipid-A-disaccharide synthase: lpxB (VS868_09590).
(6) Lipid A disaccharide => 2,3,2'3'-Tetrakis(3-hydroxytetradecanoyl)-D-glucosaminyl-1,6-beta-D-glucosamine 1,4'-bisphosphate. ATP + Lipid A disaccharide <=> ADP + 2,3,2'3'-Tetrakis(3-hydroxytetradecanoyl)-D-glucosaminyl-1,6-beta-D-glucosamine 1,4'-bisphosphate (R04657, EC 2.7.1.130). Catalysed by tetraacyldisaccharide 4'-kinase: lpxK (VS868_10645).
(7) 2,3,2'3'-Tetrakis(3-hydroxytetradecanoyl)-D-glucosaminyl-1,6-beta-D-glucosamine 1,4'-bisphosphate => 3-Deoxy-D-manno-octulosonyl-lipid IV(A). Reaction R04658.
(8) 3-Deoxy-D-manno-octulosonyl-lipid IV(A) => KDO2-lipid IVA. Reaction R05074.
(9) KDO2-lipid IVA => Lauroyl-KDO2-lipid IV(A). Dodecanoyl-[acyl-carrier protein] + KDO2-lipid IVA <=> Lauroyl-KDO2-lipid IV(A) + Acyl-carrier protein (R05146, EC 2.3.1.241). Catalysed by Kdo2-lipid IVA lauroyltransferase/acyltransferase: VS868_13900.
(10) Lauroyl-KDO2-lipid IV(A) => KDO2-lipid A. Reaction R05075.

Further reactions:
* Octadecanoyl-[acyl-carrier protein] + H. pylori KDO2-lipid IVA <=> Stearoyl-KDO2-lipid IVA + Acyl-carrier protein (R12193, EC 2.3.1.-). Catalysed by Kdo2-lipid IVA lauroyltransferase/acyltransferase: VS868_13900.
